Organism: Marinobacter flavimaris. Proteins placed by automatic annotation (unreviewed entries).

Other members. Genes: DXI23_03555 (A0A3D8H8G0)

Pathway: osmoregulated periplasmic glucan (OPG) biosynthesis (glycan metabolism) in Marinobacter flavimaris.
